DTTP biosynthesis in Wuchereria bancrofti

Class: Pyrimidine metabolism. Proteins placed by automatic annotation (unreviewed entries).

Member: thymidylate synthase (EC 2.1.1.45). Genes: WBA_LOCUS5904 (A0A3P7FP67)
  dUMP + (6R)-5,10-methylene-5,6,7,8-tetrahydrofolate = 7,8-dihydrofolate + dTMP [RHEA:12104]
